MapMan bin: Solute transport > carrier-mediated transport > APC superfamily
Species: Oryza alta
Database: MapMan bin assignment (PLAZA 5.0)
Identifier: 24.2.3
Parent bin: Solute transport > carrier-mediated transport
Child terms with annotated genes: Solute transport > carrier-mediated transport > APC superfamily > SulP family (31); Solute transport > carrier-mediated transport > APC superfamily > metal cation transporter (NRAMP) (14); Solute transport > carrier-mediated transport > APC superfamily > potassium cation transporter (HAK/KUP/KT) (59); Solute transport > carrier-mediated transport > APC superfamily > NCS-1 family (2); Solute transport > carrier-mediated transport > APC superfamily > NCS-2 family (32); Solute transport > carrier-mediated transport > APC superfamily > AAAP family (117); Solute transport > carrier-mediated transport > APC superfamily > APC family (39); Solute transport > carrier-mediated transport > APC superfamily > borate transporter (BOR) (6); Solute transport > carrier-mediated transport > APC superfamily > proton:urea symporter (DUR) (2); Solute transport > carrier-mediated transport > APC superfamily > aromatic amino acid transporter (HAAAP) (9); Solute transport > carrier-mediated transport > APC superfamily > cation:chloride co-transporter (CCC) (4)

Solute transport > carrier-mediated transport > APC superfamily > SulP family (31):
- GWHGAZTO000614
- GWHGAZTO031836
- GWHGAZTO045825
- GWHGAZTO000615
- GWHGAZTO096717
- GWHGAZTO093226
- GWHGAZTO022594
- GWHGAZTO085774
- GWHGAZTO000957
- GWHGAZTO004763
- GWHGAZTO022588
- GWHGAZTO022589
- GWHGAZTO004094
- GWHGAZTO050196
- GWHGAZTO022232
- GWHGAZTO055995
- GWHGAZTO055993
- GWHGAZTO095003
- GWHGAZTO057116
- GWHGAZTO022591
- GWHGAZTO000946
- GWHGAZTO003627
- GWHGAZTO003626
- GWHGAZTO000952
- GWHGAZTO055994
- GWHGAZTO008599
- GWHGAZTO046299
- GWHGAZTO022233
- GWHGAZTO056428
- GWHGAZTO036887
- GWHGAZTO000947

Solute transport > carrier-mediated transport > APC superfamily > metal cation transporter (NRAMP) (14):
GWHGAZTO001084, GWHGAZTO073762, GWHGAZTO067474, GWHGAZTO022706, GWHGAZTO090524, GWHGAZTO016425, GWHGAZTO002897, GWHGAZTO068225, GWHGAZTO042881, GWHGAZTO042878, GWHGAZTO088848, GWHGAZTO015617, GWHGAZTO025409, GWHGAZTO075286

Solute transport > carrier-mediated transport > APC superfamily > potassium cation transporter (HAK/KUP/KT) (59):
GWHGAZTO044094, GWHGAZTO006819, GWHGAZTO025139, GWHGAZTO002654, GWHGAZTO099155, GWHGAZTO070316, GWHGAZTO029345, GWHGAZTO092986, GWHGAZTO018703, GWHGAZTO072234, GWHGAZTO031406, GWHGAZTO052757, GWHGAZTO025147, GWHGAZTO091609, GWHGAZTO088820, GWHGAZTO045507, GWHGAZTO020599, GWHGAZTO052756, GWHGAZTO018709, GWHGAZTO081220, GWHGAZTO093060, GWHGAZTO025142, GWHGAZTO097563, GWHGAZTO098076, GWHGAZTO059113,
GWHGAZTO049272, GWHGAZTO025148, GWHGAZTO070310, GWHGAZTO073799, GWHGAZTO093059, GWHGAZTO006783, GWHGAZTO051668, GWHGAZTO079030, GWHGAZTO088470, GWHGAZTO059096, GWHGAZTO075167, GWHGAZTO074100, GWHGAZTO089387, GWHGAZTO059145, GWHGAZTO006765, GWHGAZTO031368, GWHGAZTO039710, GWHGAZTO070312, GWHGAZTO079028, GWHGAZTO081091, GWHGAZTO047160, GWHGAZTO093908, GWHGAZTO093907, GWHGAZTO037961, GWHGAZTO081060,
GWHGAZTO086783, GWHGAZTO070311, GWHGAZTO031367, GWHGAZTO075165, GWHGAZTO055084, GWHGAZTO006820, GWHGAZTO041665, GWHGAZTO023842, GWHGAZTO051111

Solute transport > carrier-mediated transport > APC superfamily > NCS-1 family (2):
GWHGAZTO071634, GWHGAZTO019974

Solute transport > carrier-mediated transport > APC superfamily > NCS-2 family (32):
GWHGAZTO005172, GWHGAZTO006059, GWHGAZTO011698, GWHGAZTO015636, GWHGAZTO020714, GWHGAZTO024806, GWHGAZTO026110, GWHGAZTO027389, GWHGAZTO034135, GWHGAZTO043903, GWHGAZTO048241, GWHGAZTO048520, GWHGAZTO050775, GWHGAZTO050776, GWHGAZTO051135, GWHGAZTO057511, GWHGAZTO058365, GWHGAZTO063749, GWHGAZTO067491, GWHGAZTO072342, GWHGAZTO076055, GWHGAZTO076057, GWHGAZTO077270, GWHGAZTO077271, GWHGAZTO083069,
GWHGAZTO083070, GWHGAZTO091446, GWHGAZTO094809, GWHGAZTO095099, GWHGAZTO097232, GWHGAZTO097594, GWHGAZTO097595

Solute transport > carrier-mediated transport > APC superfamily > AAAP family (117):
GWHGAZTO079906, GWHGAZTO020012, GWHGAZTO086487, GWHGAZTO016135, GWHGAZTO020560, GWHGAZTO056031, GWHGAZTO023051, GWHGAZTO079614, GWHGAZTO085329, GWHGAZTO029927, GWHGAZTO059836, GWHGAZTO042697, GWHGAZTO016941, GWHGAZTO015569, GWHGAZTO001478, GWHGAZTO080568, GWHGAZTO011374, GWHGAZTO025715, GWHGAZTO033457, GWHGAZTO080600, GWHGAZTO046558, GWHGAZTO082497, GWHGAZTO006254, GWHGAZTO039289, GWHGAZTO037653,
GWHGAZTO075664, GWHGAZTO086489, GWHGAZTO005748, GWHGAZTO072197, GWHGAZTO006441, GWHGAZTO042690, GWHGAZTO067919, GWHGAZTO065855, GWHGAZTO083836, GWHGAZTO010823, GWHGAZTO079619, GWHGAZTO045896, GWHGAZTO031913, GWHGAZTO063488, GWHGAZTO079638, GWHGAZTO058350, GWHGAZTO078047, GWHGAZTO029957, GWHGAZTO030900, GWHGAZTO068678, GWHGAZTO062804, GWHGAZTO030044, GWHGAZTO058601, GWHGAZTO041930, GWHGAZTO037654,
GWHGAZTO086490, GWHGAZTO039287, GWHGAZTO034929, GWHGAZTO003660, GWHGAZTO041646, GWHGAZTO007733, GWHGAZTO072795, GWHGAZTO027323, GWHGAZTO058351, GWHGAZTO014306, GWHGAZTO065853, GWHGAZTO036429, GWHGAZTO038016, GWHGAZTO006256, GWHGAZTO056246, GWHGAZTO039763, GWHGAZTO016123, GWHGAZTO062937, GWHGAZTO021187, GWHGAZTO010637, GWHGAZTO093430, GWHGAZTO066121, GWHGAZTO088573, GWHGAZTO079613, GWHGAZTO072148,
GWHGAZTO067423, GWHGAZTO014402, GWHGAZTO028277, GWHGAZTO058364, GWHGAZTO014304, GWHGAZTO006293, GWHGAZTO087994, GWHGAZTO039810, GWHGAZTO058632, GWHGAZTO089638, GWHGAZTO077205, GWHGAZTO006049, GWHGAZTO003892, GWHGAZTO003657, GWHGAZTO065910, GWHGAZTO029923, GWHGAZTO058363, GWHGAZTO037652, GWHGAZTO015070, GWHGAZTO058599, GWHGAZTO058853, GWHGAZTO071673, GWHGAZTO066898, GWHGAZTO087995, GWHGAZTO094152,
GWHGAZTO029182, GWHGAZTO008536, GWHGAZTO086821, GWHGAZTO035112, GWHGAZTO030929, GWHGAZTO014404, GWHGAZTO006058, GWHGAZTO006530, GWHGAZTO090364, GWHGAZTO060879, GWHGAZTO079718, GWHGAZTO088498, GWHGAZTO056029, GWHGAZTO058077, GWHGAZTO033848, GWHGAZTO067905, GWHGAZTO029921

Solute transport > carrier-mediated transport > APC superfamily > APC family (39):
GWHGAZTO003748, GWHGAZTO006893, GWHGAZTO006895, GWHGAZTO006897, GWHGAZTO008686, GWHGAZTO010511, GWHGAZTO013770, GWHGAZTO015605, GWHGAZTO015867, GWHGAZTO015965, GWHGAZTO020282, GWHGAZTO024270, GWHGAZTO025693, GWHGAZTO025789, GWHGAZTO029675, GWHGAZTO030728, GWHGAZTO039169, GWHGAZTO040674, GWHGAZTO046832, GWHGAZTO053815, GWHGAZTO056116, GWHGAZTO059229, GWHGAZTO059232, GWHGAZTO059233, GWHGAZTO061032,
GWHGAZTO062705, GWHGAZTO065684, GWHGAZTO067462, GWHGAZTO067684, GWHGAZTO067767, GWHGAZTO071522, GWHGAZTO071919, GWHGAZTO074422, GWHGAZTO075645, GWHGAZTO075727, GWHGAZTO079353, GWHGAZTO080378, GWHGAZTO087883, GWHGAZTO093668

Solute transport > carrier-mediated transport > APC superfamily > borate transporter (BOR) (6):
GWHGAZTO015497, GWHGAZTO015498, GWHGAZTO032997, GWHGAZTO053484, GWHGAZTO067328, GWHGAZTO082037

Solute transport > carrier-mediated transport > APC superfamily > proton:urea symporter (DUR) (2):
GWHGAZTO062256, GWHGAZTO010014

Solute transport > carrier-mediated transport > APC superfamily > aromatic amino acid transporter (HAAAP) (9):
GWHGAZTO001579, GWHGAZTO013361, GWHGAZTO023149, GWHGAZTO023150, GWHGAZTO042659, GWHGAZTO042660, GWHGAZTO045454, GWHGAZTO090322, GWHGAZTO092933

Solute transport > carrier-mediated transport > APC superfamily > cation:chloride co-transporter (CCC) (4):
GWHGAZTO002238, GWHGAZTO007361, GWHGAZTO054684, GWHGAZTO059705
